Phospholipid biosynthesis in Halobacteroides halobius DSM 5150

Genome GCF_000328625.1 (Clostridia); 5 of 8 orthologous groups present.

- PlsC, 1-acyl-sn-glycerol-3-phosphate acyltransferase (COG0204; EC 2.3.1.51): HALHA_RS06880 (WP_015327068.1, 195 aa)
- Cls, Phosphatidylserine/phosphatidylglycerophosphate/cardiolipin synthase (COG1502; EC 2.7.8.8): HALHA_RS02150 (WP_015326149.1, 364 aa)
- PgsA, Phosphatidylglycerophosphate synthase (COG0558; EC 2.7.8.5): HALHA_RS07410 (WP_041608152.1, 177 aa), HALHA_RS07925 (WP_015327272.1, 178 aa)
- PgpA, Phosphatidylglycerophosphatase A (COG1267; EC 3.1.3.27): HALHA_RS01930 (WP_015326107.1, 165 aa), HALHA_RS07920 (WP_015327271.1, 149 aa)
- PgpB, Membrane-associated phospholipid phosphatase (COG0671; EC 3.1.3.27): HALHA_RS12505 (WP_015328139.1, 174 aa), HALHA_RS13180 (WP_015327979.1, 189 aa)
Not found in this genome: PlsB (COG2937), CdsA (COG0575), Psd (COG0688)
